sulfite oxidation IV

Organism: Marchantia polymorpha
Source: MpolymorphaCyc enzyme list, placed on PMN pathways by enzyme name (computationally predicted pathway/genome database)

Reactions in order:
1. sulfite + dioxygen + H2O => hydrogen peroxide + sulfate (EC 1.8.3.1; SULFITE-OXIDASE-RXN)
   enzyme: sulfite oxidase, encoded by Mapoly0004s0050

Genes (1): Mapoly0004s0050

Identifier: PWY-5326
Pathway class: Sulfite Oxidation
Evidence in the reference record: computational

Summary (from the reference record of this pathway):
General background: Sulfite is generated endogenously by the metabolism of sulfur-containing amino acids such as methionine and cysteine. In addition, sulfite is formed from sulfur dioxide, an environmental pollutant, and is provided exogenously, either as a constituent of certain fruits, or as a preservative in dried fruits, vegetables and wine [PMID 8586770] [PMID 16407262]. Sulfite in excess will cause damage to the organism, by breaking disulfide bridges (sulfitolysis), forming metabolic inhibitors such as hydroxysulfonates and interfere with the availability of essential cations required for nutrition. About the pathway: Sulfite oxidation is different in plants and animals. In vertebrates the role of sulfite oxidation lays in the detoxification of sulfite derived from the decomposition of sulfur-containing amino acids. Plants assimilate sulfur by reducing sulfate via sulfite to sulfide to form cysteine. One major point is the different location of sulfite oxidase (SO). The enzyme is found in vertebrates in the mitochondria whereas the plant SO has been localized to the peroxisome [PMID 15653809]. Sulfite oxidation constitutes a converse pathway to sulfate assimilation which has been found in chloroplasts. Therefore, peroxisomal sulfite detoxification solves the problem of having two counteracting pathways in the same cell compartment [PMID 16307306]. In contrast to its animal counterpart SO lacks the heme domain, hence being the only known Mo enzyme that possesses no other redox-active centers [PMID 11598126]. It has been demonstrated that the reaction catalyzed by sulfite oxidase involves the conversion of molecular oxygen into hydrogen peroxide [PMID 16407262]. While sulfite produced during the process of sulfate assimilation is fast converted into sulfide, SO has been discussed to serve as 'safety valve' to detoxify increased levels of sulfite [PMID 16307306] which would be harmful to plants. Under such conditions (high sulfite concentration) the catalase in the peroxisomes is inhibited and excess hydrogen peroxide adds sulfite oxidizing capacities in a non-enzymatically way, hence both enzymatic and non-enzymatic steps are involved in the sulfite oxidation in plants [PMID 16407262].
